# Cell cycle organisation > mitosis and meiosis > chromosome segregation > centromere assembly and maintenance > chromosome passenger complex (CPC) > component INCENP/WYRD

Organism: Utricularia gibba
Source: MapMan bin assignment (PLAZA 5.0)

Genes assigned to this bin (1):
- unitig_22.g5946

Identifier: 13.3.2.2.1.2
Parent bin: Cell cycle organisation > mitosis and meiosis > chromosome segregation > centromere assembly and maintenance > chromosome passenger complex (CPC)
